Phospholipid metabolism in Anaerobium acetethylicum

Class: Lipid metabolism. Proteins placed by automatic annotation (unreviewed entries).

Member: acyl phosphate:glycerol-3-phosphate acyltransferase (EC 2.3.1.275). Genes: plsY (SAMN05421730_1001559, A0A1D3TPT5)
  an acyl phosphate + sn-glycerol 3-phosphate = a 1-acyl-sn-glycero-3-phosphate + phosphate [RHEA:34075]
Member: phosphate acyltransferase (EC 2.3.1.274). Genes: plsX (SAMN05421730_1001583, A0A1D3TPS7)
  a fatty acyl-[ACP] + phosphate = an acyl phosphate + holo-[ACP] [RHEA:42292]
